One subsystem of EMBL GEMs Acinetobacter bohemicus ANC 3994, a genome-scale metabolic model of Acinetobacter bohemicus ANC 3994: 9 reactions and 12 genes.
The model file names no subsystems; reactions are grouped by the subsystem or pathway that their identifiers have in BiGG, VMH, KEGG or MetaCyc, so a group may be only a fragment of its pathway.

reaction | equation | compartment | EC | gene rule | PMID
Alanine racemase | L-Alanine ⇌ D-Alanine | cytosol | 5.1.1.1 | WP_004648005.1 or WP_004648821.1 | -
D-Amino acid dehydrogenase | D-Alanine + Flavin adenine dinucleotide oxidized + H2O → Flavin adenine dinucleotide reduced + Ammonium + Pyruvate | cytosol | 1.4.99.1 | WP_004648004.1 | -
L-alanine transaminase | 2-Oxoglutarate + L-Alanine ⇌ L-Glutamate + Pyruvate | cytosol | 2.6.1.2 | WP_004651590.1 | -
Aspartate transaminase | 2-Oxoglutarate + L-Aspartate ⇌ L-Glutamate + Oxaloacetate | cytosol | 2.6.1.1 | WP_004649588.1 or WP_004649684.1 or ACSSVE_RS03780 or WP_004651590.1 | -
Aspartate semialdehyde dehydrogenase  irreversible | 4-Phospho-L-aspartate + H+ + Nicotinamide adenine dinucleotide phosphate - reduced → L-Aspartate 4-semialdehyde + Nicotinamide adenine dinucleotide phosphate + Phosphate | cytosol | 1.2.1.11 | WP_004649892.1 | -
L-asparaginase | L-Asparagine + H2O → L-Aspartate + Ammonium | cytosol | 3.5.1.38 | WP_004649895.1 | -
L-aspartate oxidase | L-Aspartate + H2O + O2 → Hydrogen peroxide + Ammonium + Oxaloacetate | cytosol | 1.4.3.2 | WP_004648381.1 | -
L-aspartase | L-Aspartate → Fumarate + Ammonium | cytosol | 4.3.1.1 | WP_004649158.1 or WP_004651775.1 | -
L-asparaginase | L-Asparagine + H2O → L-Aspartate + Ammonium | periplasm | 3.5.1.38 | WP_004649895.1 | -

Genes: WP_004648005.1, WP_004648821.1, WP_004651590.1, WP_004649892.1, WP_004649895.1, WP_004648381.1, WP_004649158.1, WP_004651775.1, WP_004649588.1, WP_004649684.1, ACSSVE_RS03780, WP_004648004.1

Subsystem: Alanine and Aspartate Metabolism